Organism: Setaria viridis
Source: MapMan bin assignment (PLAZA 5.0)

Component (1):
LOC117843607

Component (2):
- LOC117844030 (putative transcription elongation factor SPT5 homolog 1)
- LOC117852487 (putative transcription elongation factor SPT5 homolog 1)

MapMan bin: RNA biosynthesis > RNA polymerase II-dependent transcription > transcription elongation > SPT4-SPT5 transcription elongation complex
Identifier: 15.3.5.3
Parent bin: RNA biosynthesis > RNA polymerase II-dependent transcription > transcription elongation
Child terms with annotated genes: RNA biosynthesis > RNA polymerase II-dependent transcription > transcription elongation > SPT4-SPT5 transcription elongation complex > component SPT4 (1); RNA biosynthesis > RNA polymerase II-dependent transcription > transcription elongation > SPT4-SPT5 transcription elongation complex > component SPT5 (2)
